Tricarboxylic acid cycle in Aspergillus pseudonomiae

Class: Carbohydrate metabolism. Proteins placed by automatic annotation (unreviewed entries).

Sub-pathway: succinate from succinyl-CoA (ligase route)
Step 1 of 1: succinate--CoA ligase (ADP-forming) (EC 6.2.1.5). Genes: BDV37DRAFT_178932 (A0A5N7D5P1), BDV37DRAFT_272012 (A0A5N7DC46), BDV37DRAFT_277609 (A0A5N7DU11)
  succinate + ATP + CoA = succinyl-CoA + ADP + phosphate [RHEA:17661]

Sub-pathway: fumarate from succinate (eukaryal route)
Step 1 of 1: succinate dehydrogenase (EC 1.3.5.1). Genes: BDV37DRAFT_224197 (A0A5N6HV32), BDV37DRAFT_250570 (A0A5N6HYV8)
  a quinone + succinate = fumarate + a quinol [RHEA:40523]
